Organism: Thorsellia anophelis DSM 18579. Proteins placed by automatic annotation (unreviewed entries).

Sub-pathway: (S)-dihydroorotate from bicarbonate
Step 1 of 3: carbamoyl-phosphate synthase (glutamine-hydrolyzing) (EC 6.3.5.5); glutaminase (EC 3.5.1.2). Genes: carA (SAMN02583745_00753, A0A1H9ZXI2)
  hydrogencarbonate + L-glutamine + 2 ATP + H2O = carbamoyl phosphate + L-glutamate + 2 ADP + phosphate + 2 H(+) [RHEA:18633]
  L-glutamine + H2O = L-glutamate + NH4(+) [RHEA:15889]
Step 1 of 3: carbamoyl-phosphate synthase (glutamine-hydrolyzing) (EC 6.3.5.5); carbamoyl-phosphate synthase (ammonia) (EC 6.3.4.16). Genes: carB (SAMN02583745_00754, A0A1I0A057)
  hydrogencarbonate + L-glutamine + 2 ATP + H2O = carbamoyl phosphate + L-glutamate + 2 ADP + phosphate + 2 H(+) [RHEA:18633]
  hydrogencarbonate + NH4(+) + 2 ATP = carbamoyl phosphate + 2 ADP + phosphate + 2 H(+) [RHEA:18029]
Step 2 of 3: aspartate carbamoyltransferase (EC 2.1.3.2). Genes: pyrB (SAMN02583745_02313, A0A1I0ECN0)
  carbamoyl phosphate + L-aspartate = N-carbamoyl-L-aspartate + phosphate + H(+) [RHEA:20013]
Step 3 of 3: dihydroorotase (EC 3.5.2.3). Genes: pyrC (SAMN02583745_00856, A0A1I0AA42)
  (S)-dihydroorotate + H2O = N-carbamoyl-L-aspartate + H(+) [RHEA:24296]

Sub-pathway: orotate from (S)-dihydroorotate (quinone route)
Step 1 of 1: dihydroorotate dehydrogenase (quinone) (EC 1.3.5.2). Genes: pyrD (SAMN02583745_01715, A0A1I0CSR8)
  (S)-dihydroorotate + a quinone = orotate + a quinol [RHEA:30187]

Sub-pathway: UMP from orotate
Step 1 of 2: orotate phosphoribosyltransferase (EC 2.4.2.10). Genes: pyrE (SAMN02583745_00102, A0A1H9Y795)
  orotidine 5'-phosphate + diphosphate = orotate + 5-phospho-alpha-D-ribose 1-diphosphate [RHEA:10380]
Step 2 of 2: orotidine-5'-phosphate decarboxylase (EC 4.1.1.23). Genes: pyrF (SAMN02583745_01415, A0A1I0BYT9)
  orotidine 5'-phosphate + H(+) = UMP + CO2 [RHEA:11596]

Pathway: UMP biosynthesis via de novo pathway (pyrimidine metabolism) in Thorsellia anophelis DSM 18579.
